A KEGG organism pathway
Organism: Rhizobium johnstonii (Prokaryotes > Bacteria > Alphaproteobacteria > Rhizobium)
Genes are placed on KEGG's reference pathway by orthology. The organism may not use every step.

Reaction sequence 1:
1. Uroporphyrinogen III => Precorrin 2. 2 S-Adenosyl-L-methionine + Uroporphyrinogen III <=> 2 S-Adenosyl-L-homocysteine + Precorrin 2 (R03194, EC 2.1.1.107). Catalysed by uroporphyrin-III C-methyltransferase / precorrin-2 dehydrogenase / sirohydrochlorin ferrochelatase: cysG2 (RL2288); uroporphyrin-III C-methyltransferase: cobA (RL2824).
2. Precorrin 2 => Precorrin 3A. S-Adenosyl-L-methionine + Precorrin 2 <=> S-Adenosyl-L-homocysteine + Precorrin 3A + H+ (R03948, EC 2.1.1.130). Catalysed by precorrin-2/cobalt-factor-2 C20-methyltransferase: cobI (pRL110629).
3. Precorrin 3A => Precorrin 3B. Precorrin 3A + Oxygen + NADH + H+ <=> Precorrin 3B + NAD+ + H2O (R05217, EC 1.14.13.83). Catalysed by precorrin-3B synthase: cobG (pRL110631).
4. Precorrin 3B => Precorrin 4. S-Adenosyl-L-methionine + Precorrin 3B <=> S-Adenosyl-L-homocysteine + Precorrin 4 (R05180, EC 2.1.1.131). Catalysed by precorrin-3B C17-methyltransferase / cobalt-factor III methyltransferase: cobE (RL2826), cobJ (pRL110628).
5. Precorrin 4 => Precorrin 5. S-Adenosyl-L-methionine + Precorrin 4 <=> S-Adenosyl-L-homocysteine + Precorrin 5 (R05181, EC 2.1.1.133). Catalysed by precorrin-4/cobalt-precorrin-4 C11-methyltransferase: cobM (pRL110625).
6. Precorrin 5 => Precorrin 6X. Precorrin 6X + Acetate + S-Adenosyl-L-homocysteine <=> Precorrin 5 + S-Adenosyl-L-methionine + H2O (R05219, EC 2.1.1.152). Catalysed by precorrin-6A synthase: cobF (pRL110632).
7. Precorrin 6X => Precorrin 6Y. Precorrin 6Y + NADP+ <=> Precorrin 6X + NADPH + H+ (R05150, EC 1.3.1.54). Catalysed by precorrin-6A/cobalt-precorrin-6A reductase: cobK (pRL110627).
8. Precorrin 6Y => Precorrin 8X. 2 S-Adenosyl-L-methionine + Precorrin 6Y <=> 2 S-Adenosyl-L-homocysteine + Precorrin 8X + CO2 (R05149, EC 2.1.1.132). Catalysed by precorrin-6B C5,15-methyltransferase / cobalt-precorrin-6B C5,C15-methyltransferase: cobL (pRL110626).
9. Precorrin 8X <=> Hydrogenobyrinate (R05177, EC 5.4.99.61). Catalysed by precorrin-8X/cobalt-precorrin-8 methylmutase: cobH (pRL110630).
10. Hydrogenobyrinate => Hydrogenobyrinate a,c diamide. Hydrogenobyrinate + 2 L-Glutamine + 2 ATP + 2 H2O <=> Hydrogenobyrinate a,c diamide + 2 Orthophosphate + 2 L-Glutamate + 2 ADP (R05224, EC 6.3.5.9). Catalysed by cobyrinic acid a,c-diamide synthase: cobB (RL2823).
11. Hydrogenobyrinate a,c diamide => Cob(II)yrinate a,c diamide. Hydrogenobyrinate a,c diamide + Cobalt ion + ATP + H2O <=> Cob(II)yrinate a,c diamide + Orthophosphate + ADP + H+ (R05227, EC 6.6.1.2). Catalysed by cobaltochelatase CobN: cobN (RL2830); cobaltochelatase CobS: cobS (RL4349); cobaltochelatase CobT: cobT (RL4348).

Reaction sequence 2 (genes listed for only part of it):
1. Uroporphyrinogen III => Precorrin 2. Reaction R03194 (cysG2, cobA), as in step 1 of reaction sequence 1.
2. Precorrin 2 => Sirohydrochlorin. Precorrin 2 + NAD+ <=> Sirohydrochlorin + NADH + H+ (R03947, EC 1.3.1.76). Catalysed by uroporphyrin-III C-methyltransferase / precorrin-2 dehydrogenase / sirohydrochlorin ferrochelatase: cysG2.
3. Sirohydrochlorin => Cobalt-sirohydrochlorin. Reaction R05807. No gene is listed for this step.
4. Cobalt-sirohydrochlorin => Cobalt-factor III. Cobalt-sirohydrochlorin + S-Adenosyl-L-methionine <=> Cobalt-factor III + S-Adenosyl-L-homocysteine (R05808, EC 2.1.1.151). Catalysed by precorrin-2/cobalt-factor-2 C20-methyltransferase: cobI.
5. Cobalt-factor III => Cobalt-precorrin 4. S-Adenosyl-L-methionine + Cobalt-factor III + Reduced acceptor <=> S-Adenosyl-L-homocysteine + Cobalt-precorrin 4 + Acceptor (R11580, EC 2.1.1.272). Catalysed by precorrin-3B C17-methyltransferase / cobalt-factor III methyltransferase: cobE, cobJ.
6. Cobalt-precorrin 4 => Cobalt-precorrin 5A. Cobalt-precorrin 4 + S-Adenosyl-L-methionine <=> Cobalt-precorrin 5A + S-Adenosyl-L-homocysteine (R05810, EC 2.1.1.271). Catalysed by precorrin-4/cobalt-precorrin-4 C11-methyltransferase: cobM.
7. Cobalt-precorrin 5A => Cobalt-precorrin 5B. Cobalt-precorrin 5A + H2O <=> Cobalt-precorrin 5B + Acetaldehyde (R07772, EC 3.7.1.12). Catalysed by cobalt-precorrin 5A hydrolase: cobE.
8. Cobalt-precorrin 5B => Cobalt-precorrin 6. Reaction R07773. No gene is listed for this step.
9. Cobalt-precorrin 6 => Cobalt-dihydro-precorrin 6. Cobalt-precorrin 6 + NADH + H+ <=> Cobalt-dihydro-precorrin 6 + NAD+ (R05812, EC 1.3.1.106). Catalysed by precorrin-6A/cobalt-precorrin-6A reductase: cobK.
10. Cobalt-dihydro-precorrin 6 => Cobalt-precorrin 7. Cobalt-dihydro-precorrin 6 + S-Adenosyl-L-methionine <=> Cobalt-precorrin 7 + S-Adenosyl-L-homocysteine + CO2 (R07774, EC 2.1.1.196). Catalysed by precorrin-6B C5,15-methyltransferase / cobalt-precorrin-6B C5,C15-methyltransferase: cobL.
11. Cobalt-precorrin 7 => Cobalt-precorrin 8. Cobalt-precorrin 7 + S-Adenosyl-L-methionine <=> Cobalt-precorrin 8 + S-Adenosyl-L-homocysteine (R07775, EC 2.1.1.289). Catalysed by precorrin-6B C5,15-methyltransferase / cobalt-precorrin-6B C5,C15-methyltransferase: cobL.
12. Cobalt-precorrin 8 <=> Cobyrinate (R05814, EC 5.4.99.60). Catalysed by precorrin-8X/cobalt-precorrin-8 methylmutase: cobH.
13. Cobyrinate => Cob(II)yrinate a,c diamide. Cobyrinate + 2 L-Glutamine + 2 ATP + 2 H2O <=> Cob(II)yrinate a,c diamide + 2 L-Glutamate + 2 ADP + 2 Orthophosphate (R05815, EC 6.3.5.11). Catalysed by cobyrinic acid a,c-diamide synthase: cobB.

Reaction sequence 3 (genes listed for only part of it):
1. L-Glutamate => L-Glutamyl-tRNA(Glu). tRNA(Glu) + L-Glutamate + ATP <=> L-Glutamyl-tRNA(Glu) + Diphosphate + AMP (R05578, EC 6.1.1.17). Catalysed by glutamyl-tRNA synthetase: gltX (RL4184).
2. L-Glutamyl-tRNA(Glu) => (S)-4-Amino-5-oxopentanoate. Reaction R04109. No gene is listed for this step.
3. (S)-4-Amino-5-oxopentanoate => 5-Aminolevulinate. 5-Aminolevulinate <=> (S)-4-Amino-5-oxopentanoate (R02272, EC 5.4.3.8). Catalysed by glutamate-1-semialdehyde 2,1-aminomutase: optG (RL4477).
4. 5-Aminolevulinate => Porphobilinogen. 2 5-Aminolevulinate <=> Porphobilinogen + 2 H2O (R00036, EC 4.2.1.24). Catalysed by porphobilinogen synthase: hemB (RL1616).
5. Porphobilinogen => Hydroxymethylbilane. 4 Porphobilinogen + H2O <=> Hydroxymethylbilane + 4 Ammonia (R00084, EC 2.5.1.61). Catalysed by hydroxymethylbilane synthase: hemC (RL4495).
6. Hydroxymethylbilane => Uroporphyrinogen III. Hydroxymethylbilane <=> Uroporphyrinogen III + H2O (R03165, EC 4.2.1.75). Catalysed by uroporphyrinogen-III synthase: RL4496.
7. Uroporphyrinogen III => Coproporphyrinogen III. Uroporphyrinogen III <=> Coproporphyrinogen III + 4 CO2 (R03197, EC 4.1.1.37). Catalysed by uroporphyrinogen decarboxylase: hemE (RL4742).
8. Coproporphyrinogen III => Protoporphyrinogen IX. Coproporphyrinogen III + Oxygen <=> Protoporphyrinogen IX + 2 CO2 + 2 H2O (R03220, EC 1.3.3.3). Catalysed by coproporphyrinogen III oxidase: hemF (RL3494). Alternatively: Coproporphyrinogen III + 2 S-Adenosyl-L-methionine <=> Protoporphyrinogen IX + 2 CO2 + 2 L-Methionine + 2 5'-Deoxyadenosine (R06895, EC 1.3.98.3). Catalysed by oxygen-independent coproporphyrinogen III oxidase: hemN1 (pRL90023).
9. Protoporphyrinogen IX => Protoporphyrin. Protoporphyrinogen IX + 3 Acceptor <=> Protoporphyrin + 3 Reduced acceptor (R12605, EC 1.3.99.-). Catalysed by protoporphyrinogen IX oxidase: RL4741.
10. Protoporphyrin => Heme. Protoporphyrin + Fe2+ <=> Heme + 2 H+ (R00310, EC 4.98.1.1). Catalysed by protoporphyrin/coproporphyrin ferrochelatase: hemH (RL4076).

Reaction sequence 4 (genes listed for only part of it):
1. Cob(II)yrinate a,c diamide => Adenosyl cobyrinate a,c diamide. 2 ATP + 2 Cob(II)yrinate a,c diamide + [Reduced NADPH---hemoprotein reductase] <=> 2 Triphosphate + 2 Adenosyl cobyrinate a,c diamide + [Oxidized NADPH---hemoprotein reductase] (R12184, EC 2.5.1.17). Catalysed by cob(I)alamin adenosyltransferase: RL4317; cob(I)alamin adenosyltransferase: cobO (RL2829).
2. Adenosyl cobyrinate a,c diamide => Adenosyl cobyrinate hexaamide. Adenosyl cobyrinate a,c diamide + 4 L-Glutamine + 4 ATP + 4 H2O <=> Adenosyl cobyrinate hexaamide + 4 L-Glutamate + 4 Orthophosphate + 4 ADP (R05225, EC 6.3.5.10). Catalysed by adenosylcobyric acid synthase: cobQ (RL2836).
3. Adenosyl cobyrinate hexaamide => Adenosyl cobinamide. ATP + Adenosyl cobyrinate hexaamide + (R)-1-Aminopropan-2-ol <=> ADP + Orthophosphate + Adenosyl cobinamide (R07302, EC 6.3.1.10). Catalysed by cobalamin biosynthesis protein CobC: cobC (RL2822); adenosylcobinamide-phosphate synthase: cobD (RL2821).
4. Adenosyl cobinamide => Adenosyl cobinamide phosphate. Adenosyl cobinamide + ATP <=> Adenosyl cobinamide phosphate + ADP (R05221, EC 2.7.1.156). Catalysed by adenosylcobinamide kinase / adenosylcobinamide-phosphate guanylyltransferase: cobP (RL2832). Alternatively: Adenosyl cobinamide + GTP <=> Adenosyl cobinamide phosphate + GDP (R06558, EC 2.7.1.156). Catalysed by adenosylcobinamide kinase / adenosylcobinamide-phosphate guanylyltransferase: cobP.
* Alternative to steps 3-4: Adenosyl cobyrinate hexaamide => Adenosyl cobinamide phosphate. Adenosyl cobyrinate hexaamide + D-1-Aminopropan-2-ol O-phosphate + ATP <=> Adenosyl cobinamide phosphate + ADP + Orthophosphate (R06529, EC 6.3.1.10). Catalysed by cobalamin biosynthesis protein CobC: cobC; adenosylcobinamide-phosphate synthase: cobD.
5. Adenosyl cobinamide phosphate => Adenosine-GDP-cobinamide. Adenosyl cobinamide phosphate + GTP <=> Adenosine-GDP-cobinamide + Diphosphate (R05222, EC 2.7.7.62). Catalysed by adenosylcobinamide kinase / adenosylcobinamide-phosphate guanylyltransferase: cobP.
6. New starting compound: Dimethylbenzimidazole => N1-(5-Phospho-alpha-D-ribosyl)-5,6-dimethylbenzimidazole. Nicotinate D-ribonucleotide + Dimethylbenzimidazole <=> Nicotinate + N1-(5-Phospho-alpha-D-ribosyl)-5,6-dimethylbenzimidazole + H+ (R04148, EC 2.4.2.21). Catalysed by nicotinate-nucleotide--dimethylbenzimidazole phosphoribosyltransferase: cobT (RL2781).
7. N1-(5-Phospho-alpha-D-ribosyl)-5,6-dimethylbenzimidazole => alpha-Ribazole. Reaction R04594. No gene is listed for this step.
8. Adenosine-GDP-cobinamide + alpha-Ribazole => Cobamide coenzyme. Cobamide coenzyme + GMP <=> Adenosine-GDP-cobinamide + alpha-Ribazole (R05223, EC 2.7.8.26). Catalysed by adenosylcobinamide-GDP ribazoletransferase: cobV (RL2781A).

Further reactions:
* Coproporphyrin III => Fe-coproporphyrin III. Fe-coproporphyrin III + 2 H+ <=> Coproporphyrin III + Fe2+ (R11329, EC 4.99.1.9). Catalysed by protoporphyrin/coproporphyrin ferrochelatase: hemH.
* Glycine => 5-Aminolevulinate. Succinyl-CoA + Glycine <=> 5-Aminolevulinate + CoA + CO2 (R00830, EC 2.3.1.37). Catalysed by 5-aminolevulinate synthase: hemA (pRL90008), hemA1 (RL4379).
* Sirohydrochlorin => Siroheme. Siroheme + 2 H+ <=> Fe2+ + Sirohydrochlorin (R02864, EC 4.99.1.4). Catalysed by uroporphyrin-III C-methyltransferase / precorrin-2 dehydrogenase / sirohydrochlorin ferrochelatase: cysG2.
* Cob(I)yrinate a,c diamide => Adenosyl cobyrinate a,c diamide. Cob(I)yrinate a,c diamide + ATP <=> Adenosyl cobyrinate a,c diamide + Triphosphate (R05220, EC 2.5.1.17). Catalysed by cob(I)alamin adenosyltransferase: RL4317; cob(I)alamin adenosyltransferase: cobO.
* Uroporphyrinogen I => Coproporphyrinogen I. Uroporphyrinogen I <=> Coproporphyrinogen I + 4 CO2 (R04972, EC 4.1.1.37). Catalysed by uroporphyrinogen decarboxylase: hemE.
* 13(1)-Oxo-magnesium-protoporphyrin IX 13-monomethyl ester => Divinylprotochlorophyllide. 13(1)-Oxo-magnesium-protoporphyrin IX 13-monomethyl ester + S-Adenosyl-L-methionine <=> Divinylprotochlorophyllide + 5'-Deoxyadenosine + L-Methionine (R06270, EC 1.21.98.3). Catalysed by anaerobic magnesium-protoporphyrin IX monomethyl ester cyclase: RL0441.
* 13(1)-Hydroxy-magnesium-protoporphyrin IX 13-monomethyl ester => 13(1)-Oxo-magnesium-protoporphyrin IX 13-monomethyl ester. 13(1)-Hydroxy-magnesium-protoporphyrin IX 13-monomethyl ester + S-Adenosyl-L-methionine <=> 13(1)-Oxo-magnesium-protoporphyrin IX 13-monomethyl ester + 5'-Deoxyadenosine + L-Methionine (R06269, EC 1.21.98.3). Catalysed by anaerobic magnesium-protoporphyrin IX monomethyl ester cyclase: RL0441.
* Magnesium protoporphyrin monomethyl ester => 13(1)-Hydroxy-magnesium-protoporphyrin IX 13-monomethyl ester. Magnesium protoporphyrin monomethyl ester + S-Adenosyl-L-methionine + H2O <=> 13(1)-Hydroxy-magnesium-protoporphyrin IX 13-monomethyl ester + 5'-Deoxyadenosine + L-Methionine (R06268, EC 1.21.98.3). Catalysed by anaerobic magnesium-protoporphyrin IX monomethyl ester cyclase: RL0441.
* Fe2+ => Fe3+. Oxygen + 4 Fe2+ + 4 H+ <=> 4 Fe3+ + 2 H2O (R00078, EC 1.16.3.1). Catalysed by bacterioferritin: bfr (RL4695).
* Heme => Heme O. Heme + H2O + trans,trans-Farnesyl diphosphate <=> Heme O + Diphosphate (R07411, EC 2.5.1.141). Catalysed by heme o synthase: ctaB (RL1023).
* Heme O => Heme A. Heme O + H2O + 2 Acceptor <=> Heme A + 2 Reduced acceptor (R07412, EC 1.17.99.9). Catalysed by heme a synthase: cox15 (RL1666).
* Heme => Biliverdin-IX-delta + Fe2+. Heme + 3 Reduced acceptor + 3 Oxygen <=> Biliverdin-IX-delta + CO + Fe2+ + 3 Acceptor + 3 H2O (R11816, EC 1.14.99.58). Catalysed by heme oxygenase (biliverdin-IX-beta and delta-forming): RL3536.
* Heme => Biliverdin-IX-beta + Fe2+. Heme + 3 Reduced acceptor + 3 Oxygen <=> Biliverdin-IX-beta + CO + Fe2+ + 3 Acceptor + 3 H2O (R11817, EC 1.14.99.58). Catalysed by heme oxygenase (biliverdin-IX-beta and delta-forming): RL3536.
* Cob(I)alamin => Cobamide coenzyme. ATP + Cob(I)alamin <=> Triphosphate + Cobamide coenzyme (R01492, EC 2.5.1.17). Catalysed by cob(I)alamin adenosyltransferase: RL4317; cob(I)alamin adenosyltransferase: cobO.
* Cobinamide => Adenosyl cobinamide. ATP + Cobinamide <=> Triphosphate + Adenosyl cobinamide (R07268, EC 2.5.1.17). Catalysed by cob(I)alamin adenosyltransferase: RL4317; cob(I)alamin adenosyltransferase: cobO.

The pathway described above: Porphyrin metabolism - Rhizobium johnstonii
KEGG pathway rle00860
Class: Metabolism > Metabolism of cofactors and vitamins

Modules complete in this genome:
* Cobalamin biosynthesis, aerobic, uroporphyrinogen III => precorrin 2 => cobyrinate a,c-diamide (M00925)
